L-phenylalanine degradation in Pseudaquabacterium pictum

Class: Amino-acid degradation. Proteins placed by automatic annotation (unreviewed entries).

Sub-pathway: acetoacetate and fumarate from L-phenylalanine
Step 1 of 6: phenylalanine 4-monooxygenase (EC 1.14.16.1). Genes: AQPW35_40910 (A0A480AVR9)
  (6R)-L-erythro-5,6,7,8-tetrahydrobiopterin + L-phenylalanine + O2 = (4aS,6R)-4a-hydroxy-L-erythro-5,6,7,8-tetrahydrobiopterin + L-tyrosine [RHEA:20273]

Not placed at a step:
Other members. Genes: fahA (AQPW35_11810, A0A480AMX0)
